IMP biosynthesis via salvage pathway in Ligilactobacillus saerimneri 30a

Class: Purine metabolism. Proteins placed by automatic annotation (unreviewed entries).

Sub-pathway: IMP from hypoxanthine
Step 1 of 1: hypoxanthine phosphoribosyltransferase (EC 2.4.2.8). Genes: D271_07364 (M5J6X0)
  IMP + diphosphate = hypoxanthine + 5-phospho-alpha-D-ribose 1-diphosphate [RHEA:17973]
  GMP + diphosphate = guanine + 5-phospho-alpha-D-ribose 1-diphosphate [RHEA:25424]
